GMP biosynthesis in Kytococcus schroeteri

Class: Purine metabolism. Proteins placed by automatic annotation (unreviewed entries).

Sub-pathway: GMP from XMP (L-Gln route)
Step 1 of 1: GMP synthase (glutamine-hydrolyzing) (EC 6.3.5.2). Genes: guaA (CYJ76_09785, A0A2I1P8W7)
  XMP + L-glutamine + ATP + H2O = GMP + L-glutamate + AMP + diphosphate + 2 H(+) [RHEA:11680]
